EMBL GEMs Nocardia uniformis NBRC 13702: TCA cycle
Organism: Nocardia uniformis NBRC 13702
4 reactions and 8 genes.
The model file names no subsystems; reactions are grouped by the subsystem or pathway that their identifiers have in BiGG, VMH, KEGG or MetaCyc, so a group may be only a fragment of its pathway.

- 2-Oxoglutarate + CoA + H+ + Oxidized ferredoxin => CO2 + Succinyl-CoA + Reduced ferredoxin in the cytosol. 2-oxoglutarate synthase (rev) (EC 1.2.7.3), no gene assigned.
- ATP + Bicarbonate + Pyruvate => ADP + H+ + Oxaloacetate + Phosphate in the cytosol. Pyruvate carboxylase (EC 6.4.1.1), encoded by WP_067522994.1 or WP_067524498.1 or WP_067524815.1.
- NAD+ + Dihydrolipoamide => H+ + NADH + Lipoamide in the cytosol. Pyruvate dehydrogenase (dihydrolipoamide dehydrogenase) reversible (EC 1.8.1.4), encoded by WP_067524086.1 or WP_067527400.1 or WP_067528801.1 or (WP_067524774.1 and WP_067528947.1).
- 2-Oxoglutarate + H+ + Lipoamide <=> CO2 + S Succinyldihydrolipoamide in the cytosol. Oxoglutarate dehydrogenase (lipoamide) (EC 1.2.4.2), no gene assigned.